Organism: Oryza punctata
Source: OpunctataCyc enzyme list, placed on PMN pathways by enzyme name (computationally predicted pathway/genome database)

Reactions in order:
1. a [biotin carboxyl-carrier protein]-L-lysine + biotin + ATP => diphosphate + AMP + a [biotin carboxyl-carrier protein]-N6-biotinyl-L-lysine + H+ (EC 6.3.4.15)
   enzyme: biotin-[acetyl-CoA-carboxylase] ligase, encoded by OPUNC02G04260
2. 2 [biotin carboxyl-carrier protein]-N6-biotinyl-L-lysine => a [biotin carboxyl-carrier-protein dimer]-N6-biotinyl-L-lysine (spontaneous)
3. a [biotin carboxyl-carrier-protein dimer]-N6-biotinyl-L-lysine + hydrogen carbonate + ATP => phosphate + a [carboxyl-carrier protein dimer]-N6-carboxybiotinyl-L-lysine + ADP + H+ (EC 6.3.4.14)
   enzyme: biotin carboxylase, encoded by OPUNC10G06470, OPUNC05G06090
   follows step 4
4. acetyl-CoA + a [carboxyl-carrier protein dimer]-N6-carboxybiotinyl-L-lysine => malonyl-CoA + a [biotin carboxyl-carrier-protein dimer]-N6-biotinyl-L-lysine (EC 2.1.3.15)
   no enzyme is linked to this step in the database

Genes (3): OPUNC02G04260, OPUNC10G06470, OPUNC05G06090

This is the pathway biotin-carboxyl carrier protein assembly

Identifier: PWY0-1264
Synonyms: BCCP assembly; [biotin-carboxyl carrier protein]
Pathway class: Generation of Precursor Metabolites and Energy
Linked pathways: acetyl-CoA -> pyruvate decarboxylation to acetyl CoA; malonyl-CoA -> fatty acid biosynthesis initiation I
Evidence in the reference record: experimental

Summary (from the reference record of this pathway):
General Background Biotin-dependent carboxylases constitute a group of enzymes with many common features in structure and mechanism. These enzymes have been identified in prokaryotic and eukaryotic organisms. Some members of this family include acetyl-CoA carboxylase, propionyl-CoA carboxylase, pyruvate decarboxylase and the Propionibacterium freudenreichii transcarboxylase [PMID 8366018]. These enzymes are involved in various metabolic reactions such as lipogenesis, gluconeogenesis, and amino acid metabolism. Another group of bioin-dependent enzymes are the decarboxylases mediating sodium transport [PMID 2896195] (for an example, see biotin-dependent malonate decarboxylase from Malonomonas rubra). The different biotin-dependent enzymes have different architectures in different organisms. For example, eukaryotic acetyl-CoA carboxylases contain three functional modules in one large polypeptide (biotin carboxylase/biotin-carboxyl-carrier protein/carboxyltransferase), eukaryotic propionyl-CoA-carboxylases and bifunctional acetyl/propionyl-CoA carboxylases of Mycobacteria are composed of a coupled biotin carboxylase/biotin-carboxyl-carrier protein polypeptide and separate carboxyltransferase proteins, while all the subunits of Escherichia coli acetyl-CoA carboxylase exist as single proteins [PMID 8102604, 7909542, 8772169]. About This Pathway The enzyme acetyl-CoA carboxylase is one of the key enzymes in the biosynthesis of fatty acids (see superpathway of fatty acid biosynthesis initiation (E. coli)). The Escherichia coli K-12 enzyme complex is composed of two catalytic units and one carrier protein, encoded by four different genes. The catalytic units are biotin carboxylase (BC), a homodimer encoded by the accC gene, and acetyl-CoA carboxylase (ACCT), an α2β2 tetramer, encoded by the accA and accD genes. The carrier protein is the biotin carboxyl carrier protein (BCCP), a homodimer encoded by the accB gene. The BCCP monomer is biotinylated by the enzyme biotin-[acetyl-CoA-carboxylase] ligase. Following dimerization of the biotinylated monomers, biotin carboxylase (BC) catalyzes the addition of CO2 to the carrier protein dimer, forming a carboxylated-biotinylated [BCCP dimer] (carboxy-BCCP). a carboxylated-biotinylated [BCCP dimer] in turn is the substrate for ACCT, which transfers the carboxy group to acetyl-CoA, resulting in the formation of malonyl-CoA and the regeneration of biotin carboxyl carrier protein (dimer). Both biotinylation and carboxylation of the carrier protein require ATP, while the last step, transfer of the carboxy group to acetyl-CoA, does not [PMID 15749055]. The pathway has been summarized by the EC reaction 6.4.1.2, as follows: ATP + acetyl-CoA + hydrogencarbonate → malonyl-CoA + ADP + phosphate + H+
